Organism: Eragrostis curvula
Source: MapMan bin assignment (PLAZA 5.0)

RRNA (45):
EJB05_03234 EJB05_03238 EJB05_03345 EJB05_06600 EJB05_06620 EJB05_07635 EJB05_07993 EJB05_10707 EJB05_10811 EJB05_10941 EJB05_10984 EJB05_12373 EJB05_18488 EJB05_18525 EJB05_19337 EJB05_19346 EJB05_20749 EJB05_21029 EJB05_21044 EJB05_22040 EJB05_22559 EJB05_22929 EJB05_22955 EJB05_24068 EJB05_25413
EJB05_25504 EJB05_27451 EJB05_30425 EJB05_31109 EJB05_32782 EJB05_34699 EJB05_34709 EJB05_36266 EJB05_37322 EJB05_37601 EJB05_39793 EJB05_41101 EJB05_46105 EJB05_48103 EJB05_51118 EJB05_53753 EJB05_56084 EJB05_56359 EJB05_56734 EJB05_56886

Large ribosomal subunit (204):
EIF6, EJB05_00055, EJB05_00172, EJB05_00276, EJB05_00986, EJB05_01971, EJB05_02199, EJB05_03337, EJB05_03679, EJB05_03724, EJB05_03991, EJB05_04053, EJB05_04093, EJB05_04421, EJB05_04471, EJB05_04588, EJB05_04678, EJB05_04704, EJB05_04958, EJB05_05025, EJB05_05044, EJB05_05375, EJB05_05810, EJB05_05983, EJB05_06086,
EJB05_06605, EJB05_06669, EJB05_06679, EJB05_06708, EJB05_06725, EJB05_06772, EJB05_07718, EJB05_08044, EJB05_08081, EJB05_08204, EJB05_08423, EJB05_09261, EJB05_09263, EJB05_09307, EJB05_09308, EJB05_09373, EJB05_09967, EJB05_09978, EJB05_09986, EJB05_09987, EJB05_10097, EJB05_10110, EJB05_10259, EJB05_10564, EJB05_11290,
EJB05_11300, EJB05_11429, EJB05_12123, EJB05_12211, EJB05_12396, EJB05_12517, EJB05_12739, EJB05_12756, EJB05_12864, EJB05_12894, EJB05_12962, EJB05_13745, EJB05_15115, EJB05_15171, EJB05_15406, EJB05_15445, EJB05_16029, EJB05_16952, EJB05_17275, EJB05_17407, EJB05_17437, EJB05_17510, EJB05_17514, EJB05_17943, EJB05_18110,
EJB05_18360, EJB05_18704, EJB05_18829, EJB05_18878, EJB05_19230, EJB05_19402, EJB05_19540, EJB05_19787, EJB05_19829, EJB05_19859, EJB05_19895, EJB05_20029, EJB05_20416, EJB05_20725, EJB05_20847, EJB05_20874, EJB05_21023, EJB05_21045, EJB05_21598, EJB05_22050, EJB05_22056, EJB05_22106, EJB05_23344, EJB05_23489, EJB05_23903,
EJB05_24990, EJB05_25002, EJB05_25132, EJB05_25149, EJB05_25530, EJB05_27441, EJB05_28120, EJB05_30076, EJB05_30134, EJB05_30439, EJB05_30867, EJB05_31784, EJB05_31967, EJB05_32060, EJB05_32384, EJB05_32505, EJB05_33007, EJB05_33574, EJB05_33944, EJB05_34272, EJB05_34279, EJB05_35043, EJB05_35158, EJB05_35417, EJB05_35763,
EJB05_35867, EJB05_35993, EJB05_36025, EJB05_36107, EJB05_36282, EJB05_36464, EJB05_36511, EJB05_36630, EJB05_36862, EJB05_37291, EJB05_37641, EJB05_37708, EJB05_38741, EJB05_38872, EJB05_39138, EJB05_40261, EJB05_40280, EJB05_41087, EJB05_41192, EJB05_42053, EJB05_42216, EJB05_42354, EJB05_43636, EJB05_43641, EJB05_44114,
EJB05_44154, EJB05_44580, EJB05_45007, EJB05_45849, EJB05_45870, EJB05_45950, EJB05_46404, EJB05_46594, EJB05_46656, EJB05_46758, EJB05_46767, EJB05_47588, EJB05_47651, EJB05_47666, EJB05_47801, EJB05_47901, EJB05_47908, EJB05_47915, EJB05_47923, EJB05_48053, EJB05_48111, EJB05_48391, EJB05_48916, EJB05_49286, EJB05_50067,
EJB05_50101, EJB05_50261, EJB05_50529, EJB05_50606, EJB05_51069, EJB05_51070, EJB05_51073, EJB05_51085, EJB05_51177, EJB05_51421, EJB05_51567, EJB05_52025, EJB05_52026, EJB05_52649, EJB05_52974, EJB05_53106, EJB05_53247, EJB05_54013, EJB05_55344, EJB05_55652, EJB05_55823, EJB05_56003, EJB05_56413, EJB05_56619, EJB05_56870,
EJB05_56948, EJB05_57324, EJB05_57530, EJB05_57766

Small ribosomal subunit (159):
EJB05_06189, EJB05_48606, EJB05_11017, EJB05_48460, EJB05_04012, EJB05_44571, EJB05_57704, EJB05_35949, EJB05_55364, EJB05_24106, EJB05_06686, EJB05_22682, EJB05_50892, EJB05_03840, EJB05_22877, EJB05_53840, EJB05_54557, EJB05_55888, EJB05_07802, EJB05_06437, EJB05_36780, EJB05_41967, EJB05_02145, EJB05_39324, EJB05_40016,
EJB05_53003, EJB05_12469, EJB05_19343, EJB05_40198, EJB05_13594, EJB05_46535, EJB05_18149, EJB05_46445, EJB05_03883, EJB05_24433, EJB05_52518, EJB05_15209, EJB05_54758, EJB05_02390, EJB05_10592, EJB05_46570, EJB05_15499, EJB05_52748, EJB05_12875, EJB05_45610, EJB05_48477, EJB05_35215, EJB05_53272, EJB05_41285, EJB05_01609,
EJB05_29661, EJB05_03928, EJB05_21528, EJB05_17373, EJB05_39491, EJB05_01430, EJB05_41704, EJB05_04681, EJB05_11155, EJB05_56205, EJB05_06203, EJB05_35017, EJB05_57454, EJB05_05087, EJB05_41223, EJB05_20808, EJB05_21546, EJB05_35891, EJB05_11074, EJB05_09243, EJB05_32811, EJB05_18865, EJB05_48188, EJB05_11036, EJB05_21453,
EJB05_11168, EJB05_18287, EJB05_10083, EJB05_21948, EJB05_11332, EJB05_52276, EJB05_07990, EJB05_35014, EJB05_55166, EJB05_18675, EJB05_21654, EJB05_53841, EJB05_11333, EJB05_19350, EJB05_50895, EJB05_44157, EJB05_08008, EJB05_19846, EJB05_37967, EJB05_11444, EJB05_21132, EJB05_02170, EJB05_10050, EJB05_07907, EJB05_10027,
EJB05_38480, EJB05_24958, EJB05_39555, EJB05_38854, EJB05_27651, EJB05_04697, EJB05_06650, EJB05_04264, EJB05_40829, EJB05_45998, EJB05_40253, EJB05_22695, EJB05_40969, EJB05_18159, EJB05_21681, EJB05_32714, EJB05_09375, EJB05_07388, EJB05_36030, EJB05_10084, EJB05_22900, EJB05_33852, EJB05_52132, EJB05_18682, EJB05_38236,
EJB05_01963, EJB05_48224, EJB05_45472, EJB05_46447, EJB05_13536, EJB05_53434, EJB05_55671, EJB05_53842, EJB05_18943, EJB05_11023, EJB05_07347, EJB05_36563, EJB05_55482, EJB05_10478, EJB05_06388, EJB05_11248, EJB05_02052, EJB05_17130, EJB05_18502, EJB05_32802, EJB05_36567, EJB05_04055, EJB05_54429, EJB05_07666, EJB05_25483,
EJB05_07027, EJB05_26397, EJB05_02447, EJB05_50706, EJB05_06665, EJB05_01582, EJB05_35821, EJB05_44119, EJB05_18563

Assembly (3):
EJB05_44326, EJB05_52386, EJB05_44327

MapMan bin: Protein biosynthesis > ribosome biogenesis
Identifier: 17.1
Parent bin: Protein biosynthesis
Child terms with annotated genes: Protein biosynthesis > ribosome biogenesis > rRNA biosynthesis (45); Protein biosynthesis > ribosome biogenesis > large ribosomal subunit (LSU) (204); Protein biosynthesis > ribosome biogenesis > small ribosomal subunit (SSU) (159); Protein biosynthesis > ribosome biogenesis > ribosome assembly (3)
